Organism: Gossypium arboreum
Source: PlantGSEA

Genes (8):
- Cotton_A_11060
- Cotton_A_15460
- Cotton_A_18178
- Cotton_A_19003
- Cotton_A_27657
- Cotton_A_30616
- Cotton_A_33954
- Cotton_A_38042

Gene list: GABAERGIC_SYNAPSE
ko04727 GABAergic synapse
